L-valine degradation in Pseudomonas panipatensis

Class: Amino-acid degradation. Proteins placed by automatic annotation (unreviewed entries).

Member: 3-hydroxyisobutyrate dehydrogenase (EC 1.1.1.31). Genes: SAMN05216272_101113 (A0A1G8BL09), SAMN05216272_10685 (A0A1G8I7Y2)
  3-hydroxy-2-methylpropanoate + NAD(+) = 2-methyl-3-oxopropanoate + NADH + H(+) [RHEA:17681]
